# Protein modification > phosphorylation > TKL protein kinase superfamily > receptor-like protein kinase (RLCK-IV)

Organism: Secale cereale
Source: MapMan bin assignment (PLAZA 5.0)

Genes assigned to this bin (5):
- GWHGASIY009460
- GWHGASIY025663
- GWHGASIY029584
- GWHGASIY037421
- GWHGASIY041231

Identifier: 18.4.1.34
Parent bin: Protein modification > phosphorylation > TKL protein kinase superfamily
